# Fructose and mannose metabolism - Plasmodium relictum
KEGG pathway prel00051
Organism: Plasmodium relictum (Eukaryotes > Protists > Alveolates > Apicomplexans)
Derived from the reference map by orthology, which does not show that the pathway is active here.
Only part of this genome's gene assignments is listed here.
Class: Metabolism > Carbohydrate metabolism

## GDP-Man biosynthesis, Man => GDP-Man (module M01015, complete in this genome)
1) D-Mannose => D-Mannose 6-phosphate. ATP + D-Mannose <=> ADP + D-Mannose 6-phosphate (R01326, EC 2.7.1.1). Catalysed by hexokinase: HK (PRELSG_1124300).
2) D-Mannose 6-phosphate <=> D-Mannose 1-phosphate (R01818, EC 5.4.2.8). Catalysed by phosphomannomutase: PMM (PRELSG_0600800).
3) D-Mannose 1-phosphate => GDP-mannose. GTP + D-Mannose 1-phosphate <=> Diphosphate + GDP-mannose (R00885, EC 2.7.7.13). Catalysed by mannose-1-phosphate guanylyltransferase: PRELSG_1330100.

## GDP-L-Fuc biosynthesis, GDP-Man => GDP-L-Fuc (module M01016, complete in this genome)
1) GDP-mannose => GDP-4-dehydro-6-deoxy-D-mannose. GDP-mannose <=> GDP-4-dehydro-6-deoxy-D-mannose + H2O (R00888, EC 4.2.1.47). Catalysed by GDPmannose 4,6-dehydratase: GMD (PRELSG_1423700).
2) GDP-4-dehydro-6-deoxy-D-mannose => GDP-L-fucose. GDP-L-fucose + NADP+ <=> GDP-4-dehydro-6-deoxy-D-mannose + NADPH + H+ (R05692, EC 1.1.1.271). Catalysed by GDP-L-fucose synthase: FS (PRELSG_0811900).

## Further reactions
- D-Fructose => D-Fructose 6-phosphate. ATP + D-Fructose <=> ADP + D-Fructose 6-phosphate (R00760, EC 2.7.1.1). Catalysed by hexokinase: HK.
- D-Fructose 6-phosphate => D-Fructose 1,6-bisphosphate. ATP + D-Fructose 6-phosphate <=> ADP + D-Fructose 1,6-bisphosphate (R00756, EC 2.7.1.11). Catalysed by 6-phosphofructokinase: PFK9 (PRELSG_0712900).
- D-Fructose 1,6-bisphosphate <=> D-Glyceraldehyde 3-phosphate. D-Fructose 1,6-bisphosphate <=> Glycerone phosphate + D-Glyceraldehyde 3-phosphate (R01068, EC 4.1.2.13). Catalysed by fructose-bisphosphate aldolase, class I: FBPA (PRELSG_1236200).
- D-Glyceraldehyde 3-phosphate <=> Glycerone phosphate (R01015, EC 5.3.1.1). Catalysed by triosephosphate isomerase (TIM): PRELSG_0819300, TIM (PRELSG_1241100).
- D-Fructose 1-phosphate <=> Glycerone phosphate + D-Glyceraldehyde (R02568, EC 4.1.2.13). Catalysed by fructose-bisphosphate aldolase, class I: FBPA.

## Modules complete in this genome
- GDP-L-Fuc biosynthesis, GDP-Man => GDP-L-Fuc (M01016)
- GDP-Man biosynthesis, Man => GDP-Man (M01015)
